Organism: Reinekea blandensis MED297. Proteins placed by automatic annotation (unreviewed entries).

Sub-pathway: L-kynurenine from L-tryptophan
Step 1 of 2: tryptophan 2,3-dioxygenase (EC 1.13.11.11). Genes: kynA (MED297_06134, A4BDG1)
  L-tryptophan + O2 = N-formyl-L-kynurenine [RHEA:24536]

Pathway: L-tryptophan degradation via kynurenine pathway (amino-acid degradation) in Reinekea blandensis MED297.
